Beta-alanine betaine biosynthesis

Organism: Jatropha curcas
Source: Plant Reactome R-JCU-1119528; GO: amino-acid betaine biosynthetic process (GO:0006578)

Inferred computationally, by protein orthology, from the curated rice pathway; names of forms and residue numbers follow that pathway's proteins.

Parent pathway: Amino acid biosynthesis

Steps in order:

Step 1: Beta-alanine methylation
Equation: AdoMet + b-Ala => N-methyl-beta-alanine + AdoHcy
Takes place in: cytosol
Enzyme or catalyst: JcCA0137791.10, amine N-methyltransferase activity (EC 2.1.1.49)
Where:
  AdoMet = S-adenosyl-L-methionine zwitterion
  b-Ala = beta-alanine zwitterion
  AdoHcy = S-adenosyl-L-homocysteine zwitterion
Follows, from another pathway: Conversion of 3-aminopropionaldehyde to beta-alanine (in Beta-alanine biosynthesis I)
Followed by: step 2

Step 2: N-methyl-beta-alanine methylation
Equation: N-methyl-beta-alanine + AdoMet => N,N-dimethyl-beta-alanine + AdoHcy
Takes place in: cytosol
Followed by: step 3

Step 3: beta-alanine-betaine biosynthesis
Equation: N,N-dimethyl-beta-alanine + AdoMet => beta-alanine betaine + AdoHcy
Takes place in: cytosol

Members (1): JcCA0137791.10